Pathway: Ubiquinone and other terpenoid-quinone biosynthesis - Curtobacterium citreum
KEGG pathway ccit00130
Organism: Curtobacterium citreum (Prokaryotes > Bacteria > Actinomycetota > Curtobacterium)
Derived from the reference map by orthology, which does not show that the pathway is active here.
Class: Metabolism > Metabolism of cofactors and vitamins

[Menaquinone biosynthesis, chorismate (+ polyprenyl-PP) => menaquinol (module M00116, partly present)]
(1) Chorismate <=> Isochorismate (R01717, EC 5.4.4.2). Catalysed by isochorismate synthase: QPK07_11475.
(2) Isochorismate => 2-Succinyl-5-enolpyruvyl-6-hydroxy-3-cyclohexene-1-carboxylate. Isochorismate + 2-Oxoglutarate <=> 2-Succinyl-5-enolpyruvyl-6-hydroxy-3-cyclohexene-1-carboxylate + CO2 (R08165, EC 2.2.1.9). Catalysed by 2-succinyl-5-enolpyruvyl-6-hydroxy-3-cyclohexene-1-carboxylate synthase: menD (QPK07_11480).
(3) 2-Succinyl-5-enolpyruvyl-6-hydroxy-3-cyclohexene-1-carboxylate => (1R,6R)-6-Hydroxy-2-succinylcyclohexa-2,4-diene-1-carboxylate. Reaction R08166. No gene is listed for this step.
(4) (1R,6R)-6-Hydroxy-2-succinylcyclohexa-2,4-diene-1-carboxylate => 2-Succinylbenzoate. 2-Succinylbenzoate + H2O <=> (1R,6R)-6-Hydroxy-2-succinylcyclohexa-2,4-diene-1-carboxylate (R04031, EC 4.2.1.113). Catalysed by o-succinylbenzoate synthase: QPK07_11515.
(5) 2-Succinylbenzoate => 2-Succinylbenzoyl-CoA. ATP + 2-Succinylbenzoate + CoA <=> AMP + Diphosphate + 2-Succinylbenzoyl-CoA (R04030, EC 6.2.1.26). Catalysed by o-succinylbenzoate---CoA ligase: QPK07_11500.
(6) 2-Succinylbenzoyl-CoA <=> 1,4-Dihydroxy-2-naphthoyl-CoA. 2-Succinylbenzoyl-CoA <=> 1,4-Dihydroxy-2-naphthoyl-CoA + H2O (R07263, EC 4.1.3.36). Catalysed by naphthoate synthase: QPK07_11505.
(7) 1,4-Dihydroxy-2-naphthoyl-CoA => 1,4-Dihydroxy-2-naphthoate. Reaction R07262. No gene is listed for this step.
(8) 1,4-Dihydroxy-2-naphthoate + all-trans-Polyprenyl diphosphate => Demethylmenaquinol. all-trans-Polyprenyl diphosphate + 1,4-Dihydroxy-2-naphthoate <=> Demethylmenaquinol + Diphosphate + CO2 (R10757, EC 2.5.1.74). Catalysed by 1,4-dihydroxy-2-naphthoate polyprenyltransferase: QPK07_11495.
(9) Demethylmenaquinol => Menaquinol. Demethylmenaquinol + S-Adenosyl-L-methionine <=> Menaquinol + S-Adenosyl-L-homocysteine (R09736, EC 2.1.1.163). Catalysed by demethylmenaquinone methyltransferase / 2-methoxy-6-polyprenyl-1,4-benzoquinol methylase: QPK07_11470.

[Further reactions]
  2-Methoxy-6-all-trans-polyprenyl-1,4-benzoquinol => 5-Methoxy-2-methyl-3-(all-trans-polyprenyl)benzene-1,4-diol. S-Adenosyl-L-methionine + 2-Methoxy-6-all-trans-polyprenyl-1,4-benzoquinol <=> S-Adenosyl-L-homocysteine + 5-Methoxy-2-methyl-3-(all-trans-polyprenyl)benzene-1,4-diol (R09737, EC 2.1.1.201). Catalysed by demethylmenaquinone methyltransferase / 2-methoxy-6-polyprenyl-1,4-benzoquinol methylase: QPK07_11470.
  6-Amino-6-deoxyfutalosine => Futalosine. 6-Amino-6-deoxyfutalosine + H2O <=> Futalosine + Ammonia (R10695, EC 3.5.4.40). Catalysed by aminodeoxyfutalosine deaminase: QPK07_14480.
  Phylloquinone => Phylloquinol. Phylloquinone + NADH + H+ <=> Phylloquinol + NAD+ (R03816, EC 1.6.5.2). Catalysed by NAD(P)H dehydrogenase (quinone): QPK07_00305, QPK07_00830, QPK07_12870.
  Menaquinone => Menaquinol. Menaquinone + H+ + NADH <=> Menaquinol + NAD+ (R02964, EC 1.6.5.2). Catalysed by NAD(P)H dehydrogenase (quinone): QPK07_00305, QPK07_00830, QPK07_12870.
  2-Polyprenyl-6-methoxy-1,4-benzoquinone + S-Adenosyl-L-methionine <=> 2-Polyprenyl-3-methyl-6-methoxy-1,4-benzoquinone + S-Adenosyl-L-homocysteine (R08774). Catalysed by demethylmenaquinone methyltransferase / 2-methoxy-6-polyprenyl-1,4-benzoquinol methylase: QPK07_11470.
